AGORA2 Staphylococcus capitis SK14: Glycine, serine, alanine, and threonine metabolism
Organism: Staphylococcus capitis SK14
23 reactions and 30 genes.

1. aspartate kinase, irreversible
   L-aspartate + ATP → 4-Phospho-L-aspartate + ADP  (cytosol)
   Genes: 553212.3.879.peg or 553212.3.949.peg

2. aspartate-semialdehyde dehydrogenase, EC 1.2.1.11
   L-Aspartate 4-semialdehyde + NADP+ + phosphate ⇌ 4-Phospho-L-aspartate + H+ + NADPH  (cytosol)
   Genes: 553212.3.950_2.peg

3. choline dehydrogenase, EC 1.1.1.-, 1.1.1.1
   Choline + NAD+ → betaine aldehyde + H+ + NADH  (cytosol)
   Genes: (STACA0001_RS00015 or WP_002432573.1) or (WP_002432333.1 or WP_002432801.1)

4. betaine-aldehyde dehydrogenase, EC 1.2.1.8
   betaine aldehyde + H2O + NAD+ → glycine betaine + 2 H+ + NADH  (cytosol)
   Genes: STACA0001_RS00010

5. betaine-aldehyde dehydrogenase, EC 1.2.1.8
   betaine aldehyde + H2O + NADP+ → glycine betaine + 2 H+ + NADPH  (cytosol)
   Genes: STACA0001_RS00010

6. glycerate dehydrogenase, EC 1.1.1.29
   H+ + 3-hydroxypyruvate + NADH ⇌ D-glycerate + NAD+  (cytosol)
   Genes: (STACA0001_RS02605 or STACA0001_RS01560) or (STACA0001_RS01560 or STACA0001_RS02605) or (STACA0001_RS02605 or STACA0001_RS01560)

7. Glycerate dehydrogenase (NADP), EC 1.1.1.79, 1.1.1.81
   H+ + 3-hydroxypyruvate + NADPH ⇌ D-glycerate + NADP+  (cytosol)
   Genes: (STACA0001_RS02605 or STACA0001_RS01560) or (STACA0001_RS02605 or STACA0001_RS01560)

8. homoserine dehydrogenase (NADH), EC 1.1.1.3
   L-homoserine + NAD+ ⇌ L-Aspartate 4-semialdehyde + H+ + NADH  (cytosol)
   Genes: 553212.3.880.peg

9. homoserine dehydrogenase (NADPH), EC 1.1.1.3
   L-homoserine + NADP+ ⇌ L-Aspartate 4-semialdehyde + H+ + NADPH  (cytosol)
   Genes: 553212.3.880.peg

10. homoserine kinase, EC 2.7.1.39
   ATP + L-homoserine → ADP + H+ + O-phosphonato-L-homoserine(2-)  (cytosol)
   Genes: 553212.3.882_6.peg

11. Threonine Synthase, EC 4.2.3.1
   H2O + O-phosphonato-L-homoserine(2-) → phosphate + L-threonine  (cytosol)
   Genes: 553212.3.881.peg

12. Threonine aldolase
   L-threonine → Acetaldehyde + Glycine  (cytosol)
   Genes: 553212.3.867.peg

13. glycine-cleavage complex, EC 1.4.4.2
   Glycine + H+ + Lipoylprotein → S-Aminomethyldihydrolipoylprotein + CO2  (cytosol)
   Genes: STACA0001_RS05300 or STACA0001_RS05305

14. glycine cleavage complex, EC 2.1.2.10
   S-Aminomethyldihydrolipoylprotein + 5,6,7,8-Tetrahydrofolate → Dihydrolipolprotein + 5,10-Methylenetetrahydrofolate + Ammonium  (cytosol)
   Genes: (STACA0001_RS02720 and STACA0001_RS05310) or (WP_002435377.1 or STACA0001_RS08330)

15. glycine-cleavage complex, EC 1.8.1.4
   Dihydrolipolprotein + NAD+ → H+ + Lipoylprotein + NADH  (cytosol)
   Genes: WP_002433312.1 or (unknown gene and STACA0001_RS02720) or (STACA0001_RS05305 and STACA0001_RS02720 and STACA0001_RS05300)

16. Glycine Hydroxymethyltransferase, Reversible, EC 2.1.2.1
   L-serine + 5,6,7,8-Tetrahydrofolate ⇌ Glycine + H2O + 5,10-Methylenetetrahydrofolate  (cytosol)
   Genes: 553212.3.1742.peg

17. glycine C-acetyltransferase irreversible
   Acetyl-CoA + Glycine → L-2-amino-3-oxobutanoic acid + CoA  (cytosol)
   Genes: 553212.3.815_4.peg

18. L-threonine dehydrogenase, EC 1.1.1.103
   NAD+ + L-threonine → L-2-amino-3-oxobutanoic acid + H+ + NADH  (cytosol)
   Genes: 553212.3.809.peg

19. L-Threonine Deaminase, EC 4.3.1.19
   L-threonine → 2-Oxobutanoate + Ammonium  (cytosol)
   Genes: 553212.3.2265_3.peg

20. 3-Phospho-D-glycerateNAD+ 2-oxidoreductase, EC 1.1.1.95
   3-Phospho-D-glycerate + NAD+ ⇌ 3-phosphonatooxypyruvate(3-) + H+ + NADH  (cytosol)
   Genes: 553212.3.1316.peg or 553212.3.317.peg

21. Phosphoserine Transaminase, EC 2.6.1.52
   3-phosphonatooxypyruvate(3-) + L-glutamate → 2-Oxoglutarate + O-Phospho-L-serine  (cytosol)
   Genes: 553212.3.1315_3.peg

22. Phosphoserine Phosphatase (L-Serine), EC 3.1.3.3
   H2O + O-Phospho-L-serine → phosphate + L-serine  (cytosol)
   Genes: 553212.3.1317_4.peg

23. L-Serine hydro-lyase (adding homocysteine)
   Hydrogen sulfide + L-serine → L-cysteine + H2O  (cytosol)
   Genes: STACA0001_RS06215